Organism: Triticum dicoccoides
Source: MapMan bin assignment (PLAZA 5.0)

Genes assigned to this bin (6):
LOC119340251, TRIDC1AG056810, TRIDC1BG065270, TRIDC3AG040010, TRIDC3BG045150, TRIDC7AG047480

MapMan bin: Protein biosynthesis > ribosome biogenesis > large ribosomal subunit (LSU) > LSU proteome > component RPL37a
Identifier: 17.1.2.1.40
Parent bin: Protein biosynthesis > ribosome biogenesis > large ribosomal subunit (LSU) > LSU proteome
